Degradation of flavonoids - Deinococcus actinosclerus
KEGG pathway dab00946
Organism: Deinococcus actinosclerus (Prokaryotes > Bacteria > Deinococcota > Deinococcus)
Genes are placed on KEGG's reference pathway by orthology. The organism may not use every step.
Class: Metabolism > Biosynthesis of other secondary metabolites

Flavonoids are polyphenolic compounds with the C6-C3-C6 skeleton structure. Natural flavonoids, including their O-glycoside and C-glycoside forms, are synthesized as plant secondary metabolites and thus ubiquitously found in foods of plant origin. Because of the potential health benefits of dietary flavonoids, there has been much interest in characterizing the involvement of gut microbiome and identifying key metabolites and their interactions. For example, equol metabolized from soy products is known to have estrogenic activity.

## Reactions
Daidzin => Daidzein. Daidzin + H2O <=> Daidzein + beta-D-Glucose (R13051, EC 3.2.1.21). Catalysed by beta-glucosidase: AUC44_01295; beta-glucosidase: AUC44_01310, AUC44_14860.
Genistin => Genistein. Genistin + H2O <=> Genistein + beta-D-Glucose (R13052, EC 3.2.1.21). Catalysed by beta-glucosidase: AUC44_01295; beta-glucosidase: AUC44_01310, AUC44_14860.
Isoquercitrin => Quercetin. Isoquercitrin + H2O <=> Quercetin + beta-D-Glucose (R13065, EC 3.2.1.21). Catalysed by beta-glucosidase: AUC44_01295; beta-glucosidase: AUC44_01310, AUC44_14860.
Naringenin 7-O-beta-D-glucoside => Naringenin. Naringenin 7-O-beta-D-glucoside + H2O <=> Naringenin + beta-D-Glucose (R13081, EC 3.2.1.21). Catalysed by beta-glucosidase: AUC44_01295; beta-glucosidase: AUC44_01310, AUC44_14860.
